A KEGG organism pathway
Organism: Weissella paramesenteroides (Prokaryotes > Bacteria > Bacilli > Weissella)
Projected from a reference pathway through KEGG orthologs, so not all of it need apply to this organism.

Reactions
  trans-3-Chloro-2-propene-1-ol => trans-3-Chloroallyl aldehyde. trans-3-Chloro-2-propene-1-ol + NAD+ <=> trans-3-Chloroallyl aldehyde + NADH + H+ (R05233, EC 1.1.1.1). Catalysed by acetaldehyde dehydrogenase / alcohol dehydrogenase: CO680_09440; alcohol dehydrogenase, propanol-preferring: CO680_06495.
  cis-3-Chloro-2-propene-1-ol => cis-3-Chloroallyl aldehyde. cis-3-Chloro-2-propene-1-ol + NAD+ <=> cis-3-Chloroallyl aldehyde + NADH + H+ (R05234, EC 1.1.1.1). Catalysed by acetaldehyde dehydrogenase / alcohol dehydrogenase: CO680_09440; alcohol dehydrogenase, propanol-preferring: CO680_06495.

Name of this pathway: Chloroalkane and chloroalkene degradation - Weissella paramesenteroides
KEGG pathway wpa00625
Class: Metabolism > Xenobiotics biodegradation and metabolism
